# Integrated stress response (ISR) signaling pathway - Sorex fumeus (smoky shrew)
KEGG pathway sfum04156
Organism: Sorex fumeus (smoky shrew) (Eukaryotes > Animals > Mammals > Eulipotyphla)
Derived from the reference map by orthology, which does not show that the pathway is active here.
Class: Cellular Processes > Cell growth and death

Genes:
- EIF2S1 (130041839): (RefSeq) eukaryotic translation initiation factor 2 subunit 1 [K03237]
- 130020256: translation initiation factor 2 subunit 2 [K03238]
- EIF2S2 (130030150): translation initiation factor 2 subunit 2 [K03238]
- EIF2B1 (130039519): translation initiation factor eIF-2B subunit alpha [K03239]
- EIF2B5 (130030158): translation initiation factor eIF-2B subunit epsilon [K03240]
- EIF2B3 (130039074): translation initiation factor eIF-2B subunit gamma [K03241]
- EIF2S3 (130039317): translation initiation factor 2 subunit 3 [K03242]
- EIF2B4 (130032045): translation initiation factor eIF-2B subunit delta [K03680]
- EIF2B2 (130041450): translation initiation factor eIF-2B subunit beta [K03754]
- HSPA9 (130032753): molecular chaperone DnaK [K04043]
- HSPD1 (130020898): (RefSeq) 60 kDa heat shock protein, mitochondrial [K04077; EC 5.6.1.7]
- HSP90AA1 (130023196): (RefSeq) heat shock protein HSP 90-alpha [K04079]
- HSP90AB1 (130034565): (RefSeq) heat shock protein HSP 90-beta [K04079]
- ATF4 (130044847): cyclic AMP-dependent transcription factor ATF-4 [K04374]
- DDIT3 (130026808): DNA damage-inducible transcript 3 [K04452]
- PPP1CC (130016515): serine/threonine-protein phosphatase PP1-gamma catalytic subunit [K06269; EC 3.1.3.16]
- 130028328: serine\/threonine-protein phosphatase PP1-gamma catalytic subunit B-like [K06269; EC 3.1.3.16]
- PPP1CB (130033536): serine/threonine-protein phosphatase PP1-beta catalytic subunit [K06269; EC 3.1.3.16]
- PPP1CA (130040057): serine/threonine-protein phosphatase PP1-alpha catalytic subunit [K06269; EC 3.1.3.16]
- MTOR (130020247): (RefSeq) serine/threonine-protein kinase mTOR [K07203; EC 2.7.11.1]
- RPTOR (130024926): (RefSeq) regulatory-associated protein of mTOR [K07204]
- CHAC2 (130023512): (RefSeq) glutathione-specific gamma-glutamylcyclotransferase 2 isoform X1 [K07232; EC 4.3.2.7]
- CHAC1 (130041730): (RefSeq) glutathione-specific gamma-glutamylcyclotransferase 1 [K07232; EC 4.3.2.7]
- MLST8 (130042961): (RefSeq) target of rapamycin complex subunit LST8 [K08266]
- DDIT4 (130022637): DNA-damage-inducible transcript 4 [K08270]
- GABARAP (130024244): (RefSeq) gamma-aminobutyric acid receptor-associated protein [K08341]
- GABARAPL1 (130026095): (RefSeq) gamma-aminobutyric acid receptor-associated protein-like 1 [K08341]
- GABARAPL2 (130044114): (RefSeq) gamma-aminobutyric acid receptor-associated protein-like 2 [K08341]
- 130044747: gamma-aminobutyric acid receptor-associated protein-like 2 [K08341]
- LONP1 (130016549): (RefSeq) lon protease homolog, mitochondrial [K08675; EC 3.4.21.53]
- EIF2AK3 (130026354): (RefSeq) eukaryotic translation initiation factor 2-alpha kinase 3 isoform X1 [K08860; EC 2.7.11.1]
- 130042732: endoplasmic reticulum chaperone BiP [K09490; EC 5.6.1.10]
- HSPA5 (130045805): (RefSeq) endoplasmic reticulum chaperone BiP [K09490; EC 5.6.1.10]
- PMAIP1 (130016291): phorbol-12-myristate-13-acetate-induced protein 1 [K10131]
- BBC3 (130043791): Bcl-2-binding component 3 [K10132]
- TELO2 (130042942): telomere length regulation protein [K11137]
- PPP1R15A (130043504): protein phosphatase 1 regulatory subunit 15A [K14019]
- AKT1S1 (130043794): (RefSeq) proline-rich AKT1 substrate 1 isoform X1 [K16184]
- EIF2AK1 (130036616): (RefSeq) eukaryotic translation initiation factor 2-alpha kinase 1 [K16194; EC 2.7.11.1]
- 130019026: interferon-induced, double-stranded RNA-activated protein kinase-like [K16195; EC 2.7.11.1]
- 130034140: interferon-induced, double-stranded RNA-activated protein kinase-like [K16195; EC 2.7.11.1]
- 130035508: interferon-induced, double-stranded RNA-activated protein kinase-like [K16195; EC 2.7.11.1]
- 130035805: interferon-induced, double-stranded RNA-activated protein kinase-like [K16195; EC 2.7.11.1]
- EIF2AK4 (130041310): (RefSeq) eIF-2-alpha kinase GCN2 [K16196; EC 2.7.11.1]
- PPP1R15B (130028313): protein phosphatase 1 regulatory subunit 15B [K17558]
- TRIB3 (130017163): tribbles homolog 3 [K19518]
- 130030228: tribbles homolog 3 [K19518]
- GRB10 (130045245): (RefSeq) growth factor receptor-bound protein 10 [K20064]
- DEPTOR (130020815): (RefSeq) DEP domain-containing mTOR-interacting protein [K20402]
- TTI1 (130030074): TELO2-interacting protein 1 [K20403]
- FGF21 (130044398): fibroblast growth factor 21 [K22429]
- 130038681: coiled-coil-helix-coiled-coil-helix domain-containing protein 2 [K22758]
- CHCHD2 (130044978): coiled-coil-helix-coiled-coil-helix domain-containing protein 2 [K22758]
- CHCHD10 (130029718): coiled-coil-helix-coiled-coil-helix domain-containing protein 10 [K22759]
- OMA1 (130031075): metalloendopeptidase OMA1, mitochondrial [K23010; EC 3.4.24.-]
